A KEGG organism pathway
Organism: Spirosoma montaniterrae (Prokaryotes > Bacteria > Bacteroidota > Spirosoma)
Derived from the reference map by orthology, which does not show that the pathway is active here.

Reaction sequence 1 (genes listed for only part of it)
Step 1: GTP => Formamidopyrimidine nucleoside triphosphate. GTP + H2O <=> Formamidopyrimidine nucleoside triphosphate (R00428, EC 3.5.4.16). Catalysed by GTP cyclohydrolase IA: AWR27_12390.
Step 2: Formamidopyrimidine nucleoside triphosphate => 2,5-Diaminopyrimidine nucleoside triphosphate. Formamidopyrimidine nucleoside triphosphate + H2O <=> 2,5-Diaminopyrimidine nucleoside triphosphate + Formate (R05046, EC 3.5.4.16). Catalysed by GTP cyclohydrolase IA: AWR27_12390.
Step 3: 2,5-Diaminopyrimidine nucleoside triphosphate <=> 2,5-Diamino-6-(5'-triphosphoryl-3',4'-trihydroxy-2'-oxopentyl)-amino-4-oxopyrimidine (R05048, EC 3.5.4.16). Catalysed by GTP cyclohydrolase IA: AWR27_12390.
Step 4: 2,5-Diamino-6-(5'-triphosphoryl-3',4'-trihydroxy-2'-oxopentyl)-amino-4-oxopyrimidine => 7,8-Dihydroneopterin 3'-triphosphate. 7,8-Dihydroneopterin 3'-triphosphate + H2O <=> 2,5-Diamino-6-(5'-triphosphoryl-3',4'-trihydroxy-2'-oxopentyl)-amino-4-oxopyrimidine (R04639, EC 3.5.4.16). Catalysed by GTP cyclohydrolase IA: AWR27_12390.
Step 5: 7,8-Dihydroneopterin 3'-triphosphate => Dihydroneopterin phosphate. Reaction R04638. No gene is listed for this step.
Step 6: Dihydroneopterin phosphate => 7,8-Dihydroneopterin. Reaction R04621. No gene is listed for this step.
Alternative to steps 5-6: 7,8-Dihydroneopterin 3'-triphosphate => 7,8-Dihydroneopterin. 7,8-Dihydroneopterin 3'-triphosphate + 3 H2O <=> 7,8-Dihydroneopterin + 3 Orthophosphate (R04620, EC 3.1.3.1). Catalysed by alkaline phosphatase D: AWR27_09440, AWR27_12735.
Step 7: 7,8-Dihydroneopterin => 6-(Hydroxymethyl)-7,8-dihydropterin. 7,8-Dihydroneopterin <=> Glycolaldehyde + 6-(Hydroxymethyl)-7,8-dihydropterin (R03504, EC 4.1.2.25). Catalysed by 7,8-dihydroneopterin aldolase/epimerase/oxygenase: AWR27_22340.
Step 8: 6-(Hydroxymethyl)-7,8-dihydropterin => 6-Hydroxymethyl-7,8-dihydropterin diphosphate. ATP + 6-(Hydroxymethyl)-7,8-dihydropterin <=> AMP + 6-Hydroxymethyl-7,8-dihydropterin diphosphate (R03503, EC 2.7.6.3). Catalysed by 2-amino-4-hydroxy-6-hydroxymethyldihydropteridine diphosphokinase: AWR27_19330.
Step 9: From the product of step 7: 6-(Hydroxymethyl)-7,8-dihydropterin => Dihydropteroate. 6-(Hydroxymethyl)-7,8-dihydropterin + 4-Aminobenzoate <=> Dihydropteroate + H2O (R03066, EC 2.5.1.15). Catalysed by dihydropteroate synthase: AWR27_08415.
Step 10: From the product of step 8: 6-Hydroxymethyl-7,8-dihydropterin diphosphate => Dihydropteroate. 6-Hydroxymethyl-7,8-dihydropterin diphosphate + 4-Aminobenzoate <=> Diphosphate + Dihydropteroate (R03067, EC 2.5.1.15). Catalysed by dihydropteroate synthase: AWR27_08415.
Step 11: Dihydropteroate => Dihydrofolate. ATP + Dihydropteroate + L-Glutamate <=> ADP + Orthophosphate + Dihydrofolate (R02237, EC 6.3.2.12, 6.3.2.17). Catalysed by dihydrofolate synthase / folylpolyglutamate synthase: AWR27_07760.
Step 12: Dihydrofolate <=> Tetrahydrofolate. Tetrahydrofolate + NAD+ <=> Dihydrofolate + NADH + H+ (R00936, EC 1.5.1.3). Catalysed by dihydrofolate reductase: AWR27_13855. Alternatively: Tetrahydrofolate + NADP+ <=> Dihydrofolate + NADPH + H+ (R00939, EC 1.5.1.3). Catalysed by dihydrofolate reductase: AWR27_13855.

Reaction sequence 2
Step 1: GTP => (8S)-3',8-Cyclo-7,8-dihydroguanosine 5'-triphosphate. GTP + S-Adenosyl-L-methionine + Reduced acceptor <=> (8S)-3',8-Cyclo-7,8-dihydroguanosine 5'-triphosphate + 5'-Deoxyadenosine + L-Methionine + Acceptor (R09394, EC 4.1.99.22). Catalysed by GTP 3',8-cyclase: AWR27_14920.
Step 2: (8S)-3',8-Cyclo-7,8-dihydroguanosine 5'-triphosphate => Precursor Z. (8S)-3',8-Cyclo-7,8-dihydroguanosine 5'-triphosphate + H2O <=> Precursor Z + Diphosphate (R11372, EC 4.6.1.17). Catalysed by cyclic pyranopterin monophosphate synthase: AWR27_09090.
Step 3: Precursor Z => Molybdopterin. Precursor Z + 2 Thiocarboxy-[sulfur-carrier protein] <=> Molybdopterin + 2 Sulfur-carrier protein (R09395, EC 2.8.1.12). Catalysed by molybdopterin synthase catalytic subunit: AWR27_13900.
Step 4: Molybdopterin => Adenylated molybdopterin. ATP + Molybdopterin <=> Diphosphate + Adenylated molybdopterin (R09726, EC 2.7.7.75). Catalysed by molybdopterin adenylyltransferase: AWR27_24090.
Step 5: Adenylated molybdopterin => Molybdoenzyme molybdenum cofactor. Adenylated molybdopterin + Molybdate <=> Molybdoenzyme molybdenum cofactor + AMP + H2O (R09735, EC 2.10.1.1). Catalysed by molybdopterin molybdotransferase: AWR27_09095.

Reaction sequence 3 (genes listed for only part of it)
Step 1: GTP => Formamidopyrimidine nucleoside triphosphate. Reaction R00428 (AWR27_12390), as in step 1 of reaction sequence 1.
Step 2: Formamidopyrimidine nucleoside triphosphate => 2,5-Diaminopyrimidine nucleoside triphosphate. Reaction R05046 (AWR27_12390), as in step 2 of reaction sequence 1.
Step 3: 2,5-Diaminopyrimidine nucleoside triphosphate => 2,5-Diamino-6-(5'-triphosphoryl-3',4'-trihydroxy-2'-oxopentyl)-amino-4-oxopyrimidine. Reaction R05048 (AWR27_12390), as in step 3 of reaction sequence 1.
Step 4: 2,5-Diamino-6-(5'-triphosphoryl-3',4'-trihydroxy-2'-oxopentyl)-amino-4-oxopyrimidine => 7,8-Dihydroneopterin 3'-triphosphate. Reaction R04639 (AWR27_12390), as in step 4 of reaction sequence 1.
Step 5: 7,8-Dihydroneopterin 3'-triphosphate => 6-Carboxy-5,6,7,8-tetrahydropterin. 7,8-Dihydroneopterin 3'-triphosphate + H2O <=> 6-Carboxy-5,6,7,8-tetrahydropterin + Acetaldehyde + Triphosphate (R09959, EC 4.1.2.50). Catalysed by 6-pyruvoyltetrahydropterin/6-carboxytetrahydropterin synthase: AWR27_03590, AWR27_12395.
Step 6: 6-Carboxy-5,6,7,8-tetrahydropterin => 7-Carboxy-7-carbaguanine. 6-Carboxy-5,6,7,8-tetrahydropterin <=> 7-Carboxy-7-carbaguanine + Ammonia (R10002, EC 4.3.99.3). Catalysed by 7-carboxy-7-deazaguanine synthase: AWR27_04545.
Step 7: 7-Carboxy-7-carbaguanine => 7-Cyano-7-carbaguanine. Reaction R09978. No gene is listed for this step.
Step 8: 7-Cyano-7-carbaguanine => 7-Aminomethyl-7-carbaguanine. Reaction R07605. No gene is listed for this step.

Further reactions
GTP => 2,5-Diamino-6-(5-phospho-D-ribosylamino)pyrimidin-4(3H)-one. GTP + 4 H2O <=> Formate + 2,5-Diamino-6-(5-phospho-D-ribosylamino)pyrimidin-4(3H)-one + 2 Orthophosphate (R00425, EC 3.5.4.25). Catalysed by 3,4-dihydroxy 2-butanone 4-phosphate synthase / GTP cyclohydrolase II: AWR27_00960.
7,8-Dihydroneopterin 3'-triphosphate => 6-Pyruvoyltetrahydropterin. 7,8-Dihydroneopterin 3'-triphosphate <=> 6-Pyruvoyltetrahydropterin + Triphosphate (R04286, EC 4.2.3.12). Catalysed by 6-pyruvoyltetrahydropterin/6-carboxytetrahydropterin synthase: AWR27_03590, AWR27_12395.
7,8-Dihydroneopterin => 7,8-Dihydroxanthopterin. 7,8-Dihydroneopterin + Oxygen <=> 7,8-Dihydroxanthopterin + Formate + Glycolaldehyde (R11037, EC 1.13.11.81). Catalysed by 7,8-dihydroneopterin aldolase/epimerase/oxygenase: AWR27_22340.
7,8-Dihydroneopterin <=> 7,8-Dihydromonapterin (R11073, EC 5.1.99.8). Catalysed by 7,8-dihydroneopterin aldolase/epimerase/oxygenase: AWR27_22340.
Dihydrofolate <=> Folate. Dihydrofolate + NAD+ <=> Folate + NADH + H+ (R02235, EC 1.5.1.3). Catalysed by dihydrofolate reductase: AWR27_13855.
Folate => Tetrahydrofolate. Tetrahydrofolate + 2 NAD+ <=> Folate + 2 NADH + 2 H+ (R00937, EC 1.5.1.3). Catalysed by dihydrofolate reductase: AWR27_13855.
Tetrahydrofolate <=> THF-L-glutamate. ATP + Tetrahydrofolate + L-Glutamate <=> ADP + Orthophosphate + THF-L-glutamate (R00942, EC 6.3.2.17). Catalysed by dihydrofolate synthase / folylpolyglutamate synthase: AWR27_07760.
Folate => Tetrahydrofolate. Tetrahydrofolate + 2 NADP+ <=> Folate + 2 NADPH + 2 H+ (R00940, EC 1.5.1.3). Catalysed by dihydrofolate reductase: AWR27_13855.
Dihydrofolate <=> Folate. Dihydrofolate + NADP+ <=> Folate + NADPH + H+ (R02236, EC 1.5.1.3). Catalysed by dihydrofolate reductase: AWR27_13855.
Tetrahydrobiopterin => 4a-Hydroxytetrahydrobiopterin. L-Phenylalanine + Tetrahydrobiopterin + Oxygen <=> L-Tyrosine + 4a-Hydroxytetrahydrobiopterin (R07211, EC 1.14.16.1). Catalysed by phenylalanine-4-hydroxylase: AWR27_00910.
4a-Hydroxytetrahydrobiopterin => Dihydrobiopterin. 4a-Hydroxytetrahydrobiopterin <=> Dihydrobiopterin + H2O (R04734, EC 4.2.1.96). Catalysed by 4a-hydroxytetrahydrobiopterin dehydratase: AWR27_06870.
7,8-Dihydrobiopterin => Tetrahydrobiopterin. Tetrahydrobiopterin + NADP+ <=> 7,8-Dihydrobiopterin + NADPH + H+ (R11765, EC 1.5.1.3). Catalysed by dihydrofolate reductase: AWR27_13855.
Molybdoenzyme molybdenum cofactor => Guanylyl molybdenum cofactor. Molybdoenzyme molybdenum cofactor + GTP <=> Guanylyl molybdenum cofactor + Diphosphate (R11581, EC 2.7.7.77). Catalysed by molybdenum cofactor guanylyltransferase: AWR27_09085.
Molybdoenzyme molybdenum cofactor => Cytidylyl molybdenum cofactor. Molybdoenzyme molybdenum cofactor + CTP <=> Cytidylyl molybdenum cofactor + Diphosphate (R11582, EC 2.7.7.76). Catalysed by molybdenum cofactor cytidylyltransferase: AWR27_06485, AWR27_20810.
Chorismate => 4-Amino-4-deoxychorismate. Chorismate + L-Glutamine <=> 4-Amino-4-deoxychorismate + L-Glutamate (R01716, EC 2.6.1.85). Catalysed by para-aminobenzoate synthetase component II: AWR27_13045; para-aminobenzoate synthetase component I: AWR27_13715.
4-Amino-4-deoxychorismate => 4-Aminobenzoate. 4-Amino-4-deoxychorismate <=> 4-Aminobenzoate + Pyruvate (R05553, EC 4.1.3.38). Catalysed by 4-amino-4-deoxychorismate lyase: AWR27_13945.
THF-polyglutamate <=> THF-polyglutamate. ATP + THF-polyglutamate(n) + L-Glutamate <=> ADP + Orthophosphate + THF-polyglutamate(n+1) (R04241, EC 6.3.2.17). Catalysed by dihydrofolate synthase / folylpolyglutamate synthase: AWR27_07760.

Name of this pathway: Folate biosynthesis - Spirosoma montaniterrae
KEGG pathway smon00790
Class: Metabolism > Metabolism of cofactors and vitamins

Modules complete in this genome
Tetrahydrofolate biosynthesis, GTP => THF (M00126)
Molybdenum cofactor biosynthesis, GTP => molybdenum cofactor (M00880)
